A KEGG organism pathway
Organism: Suncus etruscus (white-toothed pygmy shrew) (Eukaryotes > Animals > Mammals > Eulipotyphla)
Genes are placed on KEGG's reference pathway by orthology. The organism may not use every step.

[Interactions and regulation (reference wiring, genes placed by orthology)]
  Hydrochloric acid activates 126017687 [PGA]/126018765 [PGA].

[Genes]
  DPP4 (126009036): dipeptidyl peptidase 4 [K01278; EC 3.4.14.5]
  PRCP (126017966): lysosomal Pro-X carboxypeptidase [K01285; EC 3.4.16.2]
  CPB1 (126025543): carboxypeptidase B [K01291; EC 3.4.17.2]
  CPA2 (126011296): carboxypeptidase A2 isoform X1 [K01298; EC 3.4.17.15]
  CPB2 (126016325): LOW QUALITY PROTEIN: carboxypeptidase B2 [K01300; EC 3.4.17.20]
  126027438: chymotrypsinogen B-like [K01310; EC 3.4.21.1]
  126027439: chymotrypsinogen 2 [K01310; EC 3.4.21.1]
  126027440: chymotrypsinogen B isoform X1 [K01310; EC 3.4.21.1]
  126011686: anionic trypsin isoform X1 [K01312; EC 3.4.21.4]
  126011704: anionic trypsin-like isoform X1 [K01312; EC 3.4.21.4]
  126011742: anionic trypsin-like [K01312; EC 3.4.21.4]
  126011753: serine protease 1 [K01312; EC 3.4.21.4]
  CELA3B (126011284): chymotrypsin-like elastase family member 3B [K01345; EC 3.4.21.70]
  126007003: chymotrypsin-like elastase family member 2A [K01346; EC 3.4.21.71]
  MME (126011464): neprilysin [K01389; EC 3.4.24.11]
  MEP1A (125995726): LOW QUALITY PROTEIN: meprin A subunit alpha [K01395; EC 3.4.24.18]
  ATP1A1 (125997466): sodium/potassium-transporting ATPase subunit alpha-1 [K01539; EC 7.2.2.13]
  126013955: sodium/potassium-transporting ATPase subunit alpha-2 [K01539; EC 7.2.2.13]
  126014313: sodium/potassium-transporting ATPase subunit alpha-2-like [K01539; EC 7.2.2.13]
  ATP1A3 (126028103): sodium/potassium-transporting ATPase subunit alpha-3 [K01539; EC 7.2.2.13]
  ATP1B2 (125998024): sodium/potassium-transporting ATPase subunit beta-2 [K01540]
  ATP1B4 (125999530): protein ATP1B4 isoform X1 [K01540]
  ATP1B1 (126013460): sodium/potassium-transporting ATPase subunit beta-1 [K01540]
  ATP1B3 (126025554): sodium/potassium-transporting ATPase subunit beta-3 [K01540]
  KCNE3 (126018333): potassium voltage-gated channel subfamily E member 3 [K04897]
  KCNK5 (125996422): potassium channel subfamily K member 5 [K04916]
  KCNQ1 (126019055): potassium voltage-gated channel subfamily KQT member 1 [K04926]
  KCNN4 (126028239): intermediate conductance calcium-activated potassium channel protein 4 [K04945]
  KCNJ13 (126002080): inward rectifier potassium channel 13 [K05006]
  SLC6A19 (126000783): sodium-dependent neutral amino acid transporter B(0)AT1 [K05334]
  SLC1A1 (126009065): solute carrier family 1 (neuronal/epithelial high affinity glutamate transporter), member 1 [K05612]
  SLC1A5 (126028228): solute carrier family 1 (neutral amino acid transporter), member 5 [K05616]
  SLC8A3 (126003977): sodium/calcium exchanger 3 isoform X1 [K05849]
  SLC8A1 (126023867): sodium/calcium exchanger 1 isoform X1 [K05849]
  SLC8A2 (126028196): sodium/calcium exchanger 2 [K05849]
  126017687: pepsin A [K06002; EC 3.4.23.1]
  126018765: pepsin A-5-like [K06002; EC 3.4.23.1]
  COL1A1 (126020533): collagen alpha-1(I) chain [K06236]
  COL1A2 (126024735): LOW QUALITY PROTEIN: collagen alpha-2(I) chain [K06236]
  COL4A5 (125999067): collagen alpha-5(IV) chain [K06237]
  COL4A3 (126001121): collagen alpha-3(IV) chain [K06237]
  COL4A4 (126001649): collagen alpha-4(IV) chain [K06237]
  COL4A2 (126015550): collagen alpha-2(IV) chain isoform X1 [K06237]
  COL4A1 (126015551): collagen alpha-1(IV) chain [K06237]
  125997902: LOW QUALITY PROTEIN: collagen alpha-4(VI) chain-like [K06238]
  COL6A5 (125997903): collagen alpha-5(VI) chain [K06238]
  125998218: collagen alpha-6(VI) chain-like [K06238]
  COL6A3 (126008557): collagen alpha-3(VI) chain [K06238]
  COL6A2 (126025667): collagen alpha-2(VI) chain [K06238]
  COL6A1 (126025689): collagen alpha-1(VI) chain [K06238]
  SLC3A2 (126017626): 4F2 cell-surface antigen heavy chain [K06519]
  126025918: collagen alpha-1(XVIII) chain-like [K06823]
  COL17A1 (126033440): collagen type XVII alpha [K07603]
  COL9A2 (126011402): collagen alpha-2(IX) chain [K08131]
  COL9A3 (126013935): collagen alpha-3(IX) chain [K08131]
  COL12A1 (126013628): collagen type XII alpha [K08132]
  COL14A1 (126008644): collagen type XIV alpha [K08133]
  COL15A1 (126008647): collagen type XV alpha [K08135]
  SLC16A10 (126007120): MFS transporter, MCT family, solute carrier family 16 (monocarboxylic acid transporters), member 10 [K08187]
  CPA1 (126011349): carboxypeptidase A1 isoform X1 [K08779; EC 3.4.17.1]
  CPA3 (126025743): mast cell carboxypeptidase A [K08780; EC 3.4.17.1]
  CTRL (126027465): chymotrypsin-like protease [K09632; EC 3.4.21.-]
  ACE2 (125998723): angiotensin-converting enzyme 2 isoform X1 [K09708; EC 3.4.17.23]
  SLC9A3 (126000776): solute carrier family 9 (sodium/hydrogen exchanger), member 3 [K12040]
  SLC7A8 (126001464): solute carrier family 7 (L-type amino acid transporter), member 8 [K13781]
  SLC7A7 (126001463): solute carrier family 7 (L-type amino acid transporter), member 7 [K13867]
  SLC7A9 (126027626): solute carrier family 7 (L-type amino acid transporter), member 9/15 [K13868]
  SLC15A1 (126016005): solute carrier family 15 (oligopeptide transporter), member 1 [K14206]
  SLC38A2 (126022858): sodium-coupled neutral amino acid symporter 2 [K14207]
  XPNPEP2 (125998668): LOW QUALITY PROTEIN: xaa-Pro aminopeptidase 2 [K14208; EC 3.4.11.9]
  SLC36A4 (126015495): neutral amino acid uniporter 4 isoform X1 [K14209]
  126015496: proton-coupled amino acid transporter 1-like [K14209]
  126016415: proton-coupled amino acid transporter 2-like [K14209]
  SLC3A1 (126024329): neutral and basic amino acid transport protein rBAT [K14210]
  COL13A1 (126033542): collagen alpha-1(XIII) chain [K16617]
  COL7A1 (126014004): collagen type VII alpha [K16628]
  COL10A1 (126006024): collagen type X alpha [K19479]
  COL2A1 (126022325): collagen alpha-1(II) chain isoform X1 [K19719]
  COL3A1 (126009002): collagen alpha-1(III) chain [K19720]
  COL11A2 (125995691): collagen alpha-2(XI) chain [K19721]
  COL11A1 (125997401): collagen alpha-1(XI) chain [K19721]
  COL24A1 (126007032): collagen alpha-1(XXIV) chain [K19721]
  COL5A2 (126008691): collagen alpha-2(V) chain [K19721]
  COL5A1 (126009588): collagen alpha-1(V) chain isoform X1 [K19721]
  COL27A1 (126009683): collagen alpha-1(XXVII) chain [K19721]
  COL5A3 (126030155): collagen alpha-3(V) chain [K19721]
  COL8A2 (126011050): collagen type VIII alpha [K23455]
  126025931: collagen type VIII alpha [K23455]
  COL28A1 (126001587): collagen type XXVIII alpha [K23619]
  COL16A1 (126011390): collagen type XVI alpha [K24339]
  COL19A1 (126014334): collagen alpha-1(XIX) chain [K24340]
  COL23A1 (126015863): LOW QUALITY PROTEIN: collagen alpha-1(XXIII) chain [K24355]
  COL25A1 (126027952): collagen alpha-1(XXV) chain [K24356]
  COL26A1 (126029577): collagen alpha-1(XXVI) chain [K24358]

The pathway described above: Protein digestion and absorption - Suncus etruscus (white-toothed pygmy shrew)
KEGG pathway setr04974
Class: Organismal Systems > Digestive system
